# F775_22946 targets (part 3 of 3)

Organism: Aegilops tauschii
Source: PlantRegMap
Method: promoter scan with the factor's binding motif, no further support

Genes with the motif in their promoter, continued:
F775_15342, F775_10108, F775_18704, F775_12121, F775_32364, F775_14805, F775_15925, F775_52718, F775_25567, F775_25125, F775_14006, F775_14914, F775_29950, F775_10141, F775_29203, F775_27360, F775_30269, F775_30419, F775_18614, F775_13263, F775_30721, F775_31722, F775_15324, F775_08515, F775_25284,
F775_27095, F775_31383, EPlATAG00000002435, F775_06677, F775_02916, F775_07836, F775_20764, F775_06968, F775_12102, F775_16808, F775_27537, F775_15653, F775_24405, F775_12218, F775_25823, F775_24317, F775_17255, F775_07017, F775_32584, F775_27105, F775_01255, F775_31286, F775_05485, F775_18805, F775_27817,
F775_18882, F775_07509, F775_16083, F775_01584, F775_08309, F775_32093, F775_29416, F775_32572, F775_52454, F775_22660, F775_30329, F775_03999, F775_13297, F775_03251, F775_27452, F775_05048, F775_18998, F775_28103, F775_00328, F775_06598, F775_30439, F775_10795, F775_05402, F775_52049, F775_00360,
F775_13501, F775_26590, F775_16454, F775_26357, F775_27310, F775_08426, F775_07578, EPlATAG00000001323, F775_09631, F775_52214, F775_24432, F775_29905, F775_30355, F775_10378, F775_19321, F775_29957, F775_02617, F775_26424, F775_00476, F775_30140, F775_08131, F775_27029, F775_26571, F775_10069, F775_29479,
F775_06960, F775_04304, F775_20534, F775_42846, F775_04037, F775_42600, F775_33139, F775_18743, F775_30668, F775_52201, F775_06414, F775_29856, F775_52259, F775_14563, F775_04841, F775_23215, F775_08123, F775_31136, F775_27518, F775_08676, F775_19276, F775_22232, F775_27565, F775_43535, F775_12842,
F775_52479, F775_28492, F775_29225, F775_42960, F775_18480, F775_42886, F775_43455, F775_19598, F775_00806, F775_26140, F775_19870, F775_42746, F775_30656, F775_08949, F775_13407, F775_33142, F775_27926, F775_13399, F775_28186, F775_33193, F775_06399, F775_14988, F775_31793, F775_12153, F775_19770,
F775_32794, F775_00499, F775_04006, F775_07942, F775_26359, F775_25720, F775_01806, F775_06115, F775_06755, F775_18886, F775_43547, F775_21225, F775_20526, F775_43614, F775_28862, F775_27877, F775_28125, F775_08718, F775_10986, F775_28906, F775_12004, F775_03802, F775_14010, F775_27098, F775_43417,
F775_28998, F775_28407, F775_31868, F775_14713, F775_01325, F775_06801, F775_09465, F775_26867, F775_04092, F775_21162, F775_01139, F775_26110, F775_29272, F775_20896, F775_09810, F775_42269, F775_27339, F775_26688, F775_08601, F775_21192, F775_32291, F775_11587, F775_21966, F775_42986, F775_09455,
F775_17453, F775_05994, F775_08225, F775_01180, F775_42542, F775_09822, F775_19179, F775_10081, F775_52608, F775_23736, F775_24626, F775_01642, F775_05914, F775_43340, F775_24350, F775_30942, F775_07794, F775_26821, F775_26387, F775_30971, F775_05586, F775_26824, F775_01799, F775_10232, F775_03080,
F775_32711, F775_27146, F775_04563, F775_24949, F775_22897, F775_42459, F775_19154, F775_18063, F775_28350, F775_18265, F775_26839, F775_19934, F775_01091, F775_15281, EPlATAG00000002169, F775_09371, F775_05358, F775_19664, F775_19160, F775_08998, F775_29392, F775_25679, F775_27368, F775_33194, F775_52696,
F775_13610, F775_33028, F775_25617, F775_04479, F775_13121, F775_09533, F775_16448, F775_14504, F775_27516, F775_29068, F775_11145, F775_26139, F775_29747, F775_03203, F775_04655, F775_30968, F775_06730, F775_07762, F775_05822, EPlATAG00000002411, F775_16960, F775_31724, F775_26823, F775_29137, F775_28200,
F775_31427, F775_44054, F775_28505, F775_06335, F775_02156, F775_02539, F775_03742, F775_23478, F775_43776, F775_10926, F775_12192, F775_07305, F775_00890, F775_13316, F775_14437, F775_22900, F775_52661, F775_04034, F775_15799, F775_43078, F775_04761, F775_11133, F775_03215, F775_32598, F775_30469,
F775_42899, EPlATAG00000001884, EPlATAG00000000097, F775_18031, F775_10625, F775_05253, F775_32342, F775_08392, F775_16653, F775_05935, F775_04001, F775_00681, F775_25197, F775_22671, F775_31238, F775_02972, F775_11609, F775_22780, F775_06651, F775_18210, F775_05549, F775_07207, F775_13797, F775_32150, F775_31248,
F775_08459, F775_23397, F775_25118, F775_11530, F775_12289, F775_14460, F775_27216, F775_02657, F775_12511, F775_11777, F775_18257, F775_27849, F775_30217, F775_25300, F775_20905, F775_25333, F775_03925, F775_08262, F775_29354, F775_00974, F775_19342, F775_21664, F775_07232, F775_06362, F775_18875,
F775_02630, F775_15366, F775_21575, F775_14276, F775_01051, F775_23559, F775_31727, F775_16000, F775_30501, F775_27999, F775_32680, F775_09103, F775_20160, F775_52492, F775_00653, F775_43095, F775_43523, F775_08370, F775_32351, F775_12018, F775_32070, F775_18118, F775_07198, F775_17131, F775_09153,
F775_29412, F775_12621, F775_08827, F775_05146, F775_19430, F775_43610, F775_12545, F775_04183, F775_32197, F775_08819, F775_23285, F775_18272, F775_09313, F775_12828, F775_19778, F775_18370, F775_29227, F775_42800, F775_32870, F775_05633, F775_09105, F775_14493, F775_19142, F775_28603, F775_06345,
F775_08620, F775_30102, F775_13956, F775_23918, F775_15786, F775_13377, F775_29487, F775_07438, F775_14169, F775_01630, F775_13827, F775_43663, F775_09624, F775_33255, F775_42779, F775_21451, F775_43589, F775_16729, F775_42762, F775_28274, F775_16742, F775_31440, F775_21493, F775_23902, F775_03006,
F775_15708, F775_08268, F775_23321, F775_05716, F775_05441, F775_13875, F775_16102, F775_20496, F775_29702, F775_05392, F775_43939, F775_29248, F775_26301, F775_26888, F775_22318, F775_04586, F775_32959, F775_22818, F775_07259, F775_16072, F775_14542, F775_13309, F775_02643, F775_21666, F775_32223,
F775_24275, F775_17697, F775_42405, F775_12628, F775_03641, F775_12297, F775_08685, F775_32649, F775_23631, F775_28822, F775_05873, F775_52146, F775_28340, F775_26088, F775_16449, EPlATAG00000001112, F775_01771, F775_09184, F775_05245, F775_01313, F775_04843, F775_00573, F775_30689, F775_03724, F775_19568,
F775_20083, F775_10475, F775_07571, F775_01643, F775_13318, F775_03140, F775_04384, F775_19120, F775_33060, F775_30933, F775_21152, F775_32847, F775_52230, F775_31446, F775_24100, F775_52421, F775_13605, F775_04906, F775_10569, F775_06552, F775_05881, F775_32462, F775_12418, F775_02928, F775_28787,
F775_22450, F775_26561, F775_11780, F775_14795, F775_28032, F775_07535, F775_21333, F775_30914, F775_20499, F775_31234, EPlATAG00000002561, F775_18725, F775_26040, F775_05496, F775_10131, F775_29826, F775_27089, F775_29723, F775_24921, F775_10694, F775_01202, F775_10065, F775_05285, F775_32087, F775_22253,
F775_32191, F775_29547, F775_23157, F775_24830, F775_26730, F775_31955, F775_30345, F775_17617, F775_03600, F775_08957, F775_30493, F775_24246, F775_25696, F775_04267, F775_17052, F775_26207, F775_05768, F775_07489, F775_11614, F775_19153, F775_14467, F775_32703, F775_52635, F775_04114, F775_03387,
F775_09640, F775_06238, F775_31725, F775_10285, F775_21874, F775_22662, F775_32068, F775_01392, F775_18391, F775_16510, F775_27300, F775_22155, F775_15184, F775_09944, F775_32285, F775_44032, F775_29537, F775_07097, F775_43672, F775_07642, F775_07587, F775_09514, F775_27341, F775_42905, F775_15641,
F775_27467, F775_27338, F775_31604, F775_30463, F775_06409, F775_12568, F775_11826, F775_25932, F775_17824, F775_27179, F775_28426, F775_27330, F775_15176, F775_23766, F775_29813, F775_31370, F775_29909, F775_24946, F775_13822, F775_31660, F775_24471, F775_15086, F775_32096, F775_01025, F775_28611,
F775_13100, F775_03295, F775_32183, F775_13933, F775_02321, F775_28651, F775_07600, F775_09765, F775_09710, F775_32616, F775_07575, F775_07413, F775_42435, F775_18862, F775_00094, F775_25684, F775_26975, F775_26829, EPlATAG00000000006, F775_23789, F775_23662, F775_10062, F775_08109, F775_42953, F775_15231,
F775_52640, F775_27092, F775_16842, F775_43662, F775_52638, F775_22062, F775_32049, F775_14573, F775_32777, F775_10904, F775_13758, F775_10629, F775_20372, F775_30973, F775_02952, F775_26511, F775_08793, F775_07449, F775_26158, F775_29408, F775_23034, F775_12175, F775_25222, F775_44038, F775_15983,
F775_03575, F775_03332, F775_04123, F775_52052, F775_02320, F775_43765, F775_21781, F775_06945, F775_21721, F775_00651, F775_18889, F775_28664, F775_27064, F775_12466, F775_01243, F775_26642, F775_18077, F775_52232, F775_31527, F775_25655, F775_05739, F775_26591, F775_28130, F775_09968, F775_02171,
F775_33116, F775_10833, F775_21509, F775_00277, F775_11816, F775_15790, F775_21907, F775_18789, F775_23930, F775_52158, F775_17776, F775_28449, F775_25370, F775_29500, F775_19296, F775_12333, F775_52398, F775_30118, F775_25956, F775_20077, F775_26303, F775_15389, F775_06283, F775_20384, F775_03439,
F775_31902, F775_26597, F775_05199, F775_11523, F775_02337, F775_17221, F775_43686, F775_07074, F775_18324, F775_21635, F775_08120, F775_16402, F775_29990, F775_18977, F775_04462, F775_28745, F775_09097, F775_26602, F775_13556, F775_16021, F775_15813, F775_24312, F775_03235, F775_43563, F775_32041,
F775_28433, F775_52450, F775_05595, F775_32710, F775_28933, F775_02211, F775_03342, F775_13432, F775_30988, F775_24770, F775_24890, F775_43785, F775_24234, F775_44040, F775_09728, F775_08744, F775_24848, F775_03705, F775_24117, F775_03440, F775_00873, F775_10116, F775_23755, F775_10416, F775_13013,
F775_08842, F775_28305, F775_11200, F775_27391, F775_29190, F775_30952, F775_12987, F775_32426, F775_15133, F775_16130, F775_33156, F775_21682, F775_05939, F775_00083, F775_42725, F775_11264, F775_26747, F775_28789, F775_21425, F775_09219, F775_27809, F775_31276, F775_08947, F775_20768, F775_09066,
F775_52241, F775_17480, F775_52071, F775_27893, F775_32079, F775_14416, F775_52491, F775_05792, F775_16651, F775_30584, F775_43396, F775_20737, F775_17651, F775_24592, F775_31076, F775_25919, F775_16711, F775_16464, F775_17672, F775_17179, F775_22332, F775_20276, F775_06194, F775_43309, F775_32469,
F775_01115, F775_09394, F775_06853, F775_27474, F775_19105, F775_00266, F775_43626, F775_22705, F775_30435, F775_23858, F775_02204, F775_03618, F775_07845, F775_10859, F775_08973, F775_09682, F775_26188, F775_00649, F775_09309, F775_15102, F775_08278, F775_19036, F775_02473, F775_13351, F775_01942,
F775_04962, F775_05144, F775_12177, F775_03882, F775_17597, F775_24503, F775_20717, F775_10010, F775_04780, F775_24571, F775_09780, F775_07031, F775_30997, F775_23536, F775_16290, F775_32591, F775_08424, F775_43520, F775_22508, F775_24753, F775_52727, F775_08643, F775_10616, F775_27993, F775_17012,
F775_11735, F775_10330, F775_24517, F775_25203, F775_29565, F775_33125, F775_21447, F775_05206, F775_28723, F775_22956, F775_16171, F775_29678, F775_32352, F775_01718, F775_19986, F775_17836, F775_08349, F775_31336, F775_16566, F775_01086, F775_24573, F775_10632, F775_25440, F775_31009, F775_17547,
F775_05454, F775_17553, F775_21806, F775_52634, F775_25912, F775_16119, F775_09870, F775_30015, F775_16149, F775_14893, F775_42484, F775_42709, F775_05835, F775_14339, F775_52703, F775_01583, F775_07098, F775_03873, F775_13081, F775_17794, F775_01644, F775_24343, F775_27451, F775_02134, F775_30665,
F775_03837, F775_15692, F775_28637, F775_00084, F775_10117, F775_22884, F775_17580, F775_21960, F775_28649, F775_43621, F775_44006, F775_04449, F775_13788, F775_30699, F775_27938, F775_05081, F775_00737, F775_27643, F775_11595, F775_18295, F775_32020, F775_31437, F775_26800, F775_32280, F775_28735,
F775_31579, F775_01910, F775_21776, F775_08295, F775_26025, F775_13173, F775_32047, F775_12526, F775_10190, F775_12251, F775_30460, F775_22118, F775_25937, F775_43953, F775_04971, F775_22843, F775_24884, F775_15233, F775_11863, F775_26439, F775_28249, F775_06841, F775_26971, F775_19794, F775_10717,
F775_32854, F775_28823, F775_05068, EPlATAG00000002062, F775_02023, F775_26742, F775_11585, F775_21958, F775_11193, F775_15997, F775_08364, F775_43625, F775_16380, F775_25530, F775_21732, F775_32210, F775_30179, F775_08210, F775_17820, F775_27696, F775_28528, F775_14793, F775_43762, F775_31103, F775_23381,
F775_20342, F775_16705, F775_26583, F775_20201, F775_22124, F775_12708, F775_22184, F775_24913, F775_08522, F775_19394, F775_10845, F775_42823, F775_12197, F775_24445, F775_13961, EPlATAG00000002996, F775_27445, F775_01336, F775_28780, F775_06307, F775_31455, F775_32723, F775_23613, F775_21040, F775_27390,
F775_11106, EPlATAG00000000235, F775_10498, F775_15721, F775_05592, EPlATAG00000003078, F775_33228, F775_05704, F775_07943, F775_08466, F775_15570, F775_05121, F775_27411, F775_26779, F775_17868, F775_19529, F775_07510, F775_06215, F775_10822, F775_32334, F775_02922, F775_06359, F775_13423, F775_05973, F775_19790,
F775_00385, F775_09568, F775_26984, F775_10097, F775_02083, F775_32512, F775_24895, F775_29810, F775_05526, F775_14500, F775_15216, F775_28949, F775_01537, F775_01554, F775_19788, F775_04215, F775_29644, F775_18062, F775_06413, F775_02144, F775_16799, F775_07320, F775_05072, F775_05683, F775_02463,
F775_16238, F775_23666, F775_28549, F775_52651, F775_06688, F775_18028, F775_04988, F775_16342, F775_17499, F775_32335, F775_24764, F775_02587, F775_29677, EPlATAG00000000012, F775_21683, F775_26813, F775_21885, F775_17442, F775_05982, F775_12975, F775_16498, F775_32029, F775_29923, F775_30999, F775_07287,
F775_27043, F775_07565, F775_16880, F775_08095, F775_32658, F775_07053, F775_17936, F775_28976, F775_15652, F775_23924, F775_10031, F775_17070, F775_06907, F775_31211, F775_42628, F775_30887, F775_12013, F775_20258, F775_20174, F775_11580, F775_30336, F775_11675, F775_01767, F775_29041, F775_12999,
F775_02049, F775_04401, F775_15005, F775_42491, F775_04016, F775_03727, F775_05894, F775_00835, F775_16139, F775_27903, F775_24281, F775_16553, F775_25202, F775_27316, F775_05521, F775_18075, F775_07512, F775_00528, F775_30087, F775_24584, F775_16597, F775_31771, F775_42342, F775_22251, F775_32180,
F775_15594, F775_52708, F775_02079, F775_29243, F775_11204, F775_03586, F775_02502, F775_07340, F775_30600, F775_11231, F775_18519, F775_15437, F775_25759, F775_07931, F775_31827, F775_05715, F775_42251, F775_24629, F775_25099, F775_16562, F775_10941, F775_31486, F775_29928, F775_43798, F775_03676,
F775_11914, F775_24144, F775_05714, F775_32022, F775_28777, F775_11767, F775_26515, F775_08991, F775_52470, F775_00819, F775_29640, F775_01672, F775_18713, F775_30456, F775_14430, F775_32110, F775_09407, F775_24834, F775_00057, F775_01506, F775_29051, F775_08467, F775_17071, F775_15622, F775_21165,
F775_23304, F775_32326, F775_09691, F775_19686, F775_17323, F775_31631, F775_12269, F775_08074, F775_28303, F775_19088, F775_31940, F775_09284, F775_15953, F775_25305, F775_23111, F775_32881, F775_27323, F775_33025, F775_22667, F775_52133, EPlATAG00000001224, F775_02137, F775_01003, F775_32955, F775_43736,
F775_13505, F775_28458, F775_18347, F775_43122, F775_21336, F775_26062, F775_01515, F775_31451, F775_05288, F775_28561, F775_26071, F775_32117, EPlATAG00000000909, F775_04120, F775_12452, F775_26731, F775_25693, F775_24738, F775_09031, F775_07664, F775_06443, F775_05921, F775_18209, F775_27665, F775_11583,
F775_05670, F775_24387, F775_32346, F775_52400, F775_04032, F775_33252, F775_23200, F775_16732, F775_42716, F775_04159, F775_18379, F775_05340, F775_10969, F775_18626, F775_31087, F775_21585, F775_09306, F775_29733, F775_52377, F775_10600, F775_23130, F775_08067, F775_25184, F775_07785, F775_24097,
F775_28199, F775_02459, F775_07720, F775_43023, F775_24549, F775_17416, F775_42662, F775_52264, F775_06647, F775_30682, F775_52129, F775_14302, F775_10752, F775_32379, F775_52461, F775_19074, F775_32941, F775_42964, F775_31493, F775_13804, F775_27164, F775_13669, F775_28117, F775_11229, F775_12691,
F775_26903, F775_06106, F775_10286, F775_22211, F775_15766, F775_32609, F775_17945, F775_12240, F775_13846, F775_00457, F775_43195, F775_08743, F775_20125, F775_06865, F775_03891, F775_14139, F775_04205, F775_17286, F775_43591, F775_07901, F775_26148, F775_05037, F775_09955, F775_03293, F775_11869,
F775_08762, F775_14246, F775_14404, F775_07744, F775_08148, F775_52358, F775_32437, F775_08337, F775_16406, F775_07778, F775_05735, F775_16530, F775_19989, F775_43868, F775_44021, F775_18564, F775_18804, F775_09362, F775_20205, F775_07530, F775_04926, F775_02982, F775_25859, F775_02035, F775_28884,
F775_26657, F775_01201, F775_02703, F775_44020, F775_07878, F775_22347, F775_26814, F775_43965, F775_24054, F775_20579, F775_29347, F775_25625, F775_11861, F775_30062, F775_17202, F775_08843, F775_07378, F775_10357, F775_27825, F775_17689, EPlATAG00000003082, F775_01131, F775_13946, F775_01786, F775_27838,
F775_24413, F775_15966, F775_29251, F775_06918, F775_15912, F775_32470, F775_16181, F775_24601, F775_27561, F775_30236, F775_22330, F775_31051, F775_18751, F775_18955, F775_21212, F775_01477, F775_30835, F775_27403, F775_04157, F775_43767, F775_00975, F775_18317, F775_32958, F775_06144, F775_31549,
F775_09262, F775_30578, F775_23071, F775_21054, F775_27419, F775_20706, F775_42346, F775_19634, F775_19606, F775_29220, F775_52270, F775_30869, F775_09837, F775_12199, F775_43504, F775_21292, F775_26656, F775_14760, F775_09668, F775_42711, F775_08977, F775_00799, F775_15445, F775_42723, F775_30360,
F775_42486, F775_26741, F775_17201, F775_28532, F775_29505, F775_02443, F775_17817, F775_32178, F775_30408, F775_19187, F775_43989, F775_23298, F775_00583, F775_08040, F775_06257, F775_00339, F775_24079, F775_01244, F775_04607, F775_21058, F775_22993, F775_52516, F775_43060, F775_07958, F775_14214,
F775_10054, F775_27426, F775_17780, F775_18673, F775_30686, F775_16972, F775_23805, EPlATAG00000002165, F775_07647, F775_06610, F775_25163, F775_32383, F775_32071, F775_23947, F775_28547, F775_14776, F775_20811, F775_17285, F775_31574, F775_06483, F775_07970, F775_01855, F775_20488, F775_29405, F775_52642,
F775_27685, F775_16646, F775_07056, F775_24159, F775_27532, F775_16956, F775_06034, F775_32877, F775_26360, F775_10009, F775_06595, F775_17090, F775_01778, F775_15628, F775_06707, F775_17970, F775_13197, F775_23027, F775_15230, F775_06895, F775_13312, F775_09449, F775_32072, F775_24037, F775_07115,
F775_01216, F775_06952, F775_13084, F775_09192, F775_19419, F775_04188, F775_12880, F775_32805, F775_30794, F775_18189, F775_52298, F775_10246, F775_06881, F775_07748, F775_10101, F775_52616, F775_10515, F775_28218, F775_26282, F775_05025, F775_12927, F775_08374, F775_31095, F775_02196, F775_31546,
F775_43648, F775_09577, F775_14303, F775_27920, F775_22611, F775_28153, F775_24563, F775_11237, F775_14730, F775_07981, F775_28329, F775_04228, F775_09666, F775_28617, F775_29512, F775_18928, F775_21110, F775_10209, F775_28984, F775_42924, F775_16631, F775_22468, F775_24827, F775_09913, F775_18389,
F775_01560, F775_13865, F775_22196, F775_11041, F775_03448, F775_43033, F775_29230, F775_19883, F775_14803, F775_25757, F775_02628, EPlATAG00000002678, F775_06631, F775_27032, F775_52685, F775_04874, F775_08089, F775_01528, F775_03149, F775_00171, F775_03068, F775_01443, F775_29930, F775_11726, F775_30248,
F775_20975, F775_13719, F775_20777, F775_17602, F775_26063, F775_28409, F775_24434, F775_22787, F775_52266, F775_17564, F775_29115, F775_04828, F775_29982, F775_06322, F775_02624, F775_17422, F775_16471, F775_04744, EPlATAG00000002279, F775_28533, F775_15391, F775_00579, F775_00294, F775_23919, F775_18101,
F775_05659, F775_05847, F775_05511, F775_20820, F775_26776, F775_16559, F775_43819, F775_17167, F775_05933, F775_52623, F775_28038, F775_23850, F775_22708, F775_15185, F775_06925, F775_43008, F775_15141, F775_52545, F775_27556, EPlATAG00000002786, F775_01826, F775_31241, F775_29066, F775_08805, F775_42792,
F775_28084, F775_27127, F775_29649, F775_32468, F775_01430, F775_18628, F775_21150, F775_04626, F775_26914, F775_10958, F775_42393, F775_10499, F775_32318, F775_20138, F775_29424, F775_19372, F775_30332, F775_05643, F775_17125, F775_07544, F775_07092, F775_12603, F775_01095, F775_15506, F775_02871,
F775_02116, F775_32367, F775_03289, F775_32727, F775_42382, F775_14530, F775_15285, F775_05494, F775_32726, F775_00553, F775_29842, F775_31204, F775_23806, F775_22603, F775_04914, F775_17595, F775_09459, F775_22424, F775_30066, F775_12049, F775_02913, F775_42731, F775_18200, F775_26305, F775_17278,
F775_19437, F775_10204, F775_32548, F775_22532, F775_28000, F775_30650, F775_26136, F775_30878, F775_14313, F775_21331, F775_05044, F775_42754, F775_07873, F775_16993, F775_30481, F775_17588, F775_24482, F775_32130, F775_02967, F775_04419, F775_01763, F775_08841, F775_22381, F775_09635, F775_31816,
F775_11301, F775_09136, F775_20341, EPlATAG00000003017, F775_28652, F775_21877, F775_07677, F775_18733, F775_07907, F775_20589, F775_25591, F775_17292, F775_43679, F775_23358, F775_21530, F775_03253, F775_28337, F775_27567, F775_21273, F775_52444, F775_08299, F775_31425, F775_02329, F775_17579, F775_19420,
F775_52721, F775_42780, F775_13497, F775_01781, F775_04297, F775_11699, F775_13019, F775_33115, F775_02516, F775_18405, F775_06715, F775_42674, F775_52571, F775_01744, F775_08771, F775_24418, F775_22002, F775_13518, F775_29555, F775_30733, F775_09239, F775_14197, F775_30641, F775_30828, F775_32553,
F775_24449, F775_44048, F775_02367, F775_05680, F775_28133, F775_08942, F775_31645, F775_12584, F775_08935, F775_17669, F775_29601, F775_52439, F775_11215, F775_09729, F775_24279, F775_28347, F775_19795, F775_27104, F775_52688, F775_22165, F775_09331, F775_09774, F775_12043, F775_14390, F775_23834,
F775_12065, F775_07192, F775_00676, F775_31749, F775_26423, F775_13787, F775_13791, F775_12601, F775_17096, F775_14283, F775_23719, F775_21512, F775_10628, F775_26210, F775_00463, F775_29696, F775_04685, F775_10230, F775_08721, F775_17369, F775_04010, F775_31387, F775_33280, F775_08569, F775_07950,
F775_02694, F775_28002, F775_21566, F775_17806, F775_12064, F775_30925, F775_29610, F775_42803, F775_30804, F775_32463, F775_12316, F775_17888, F775_07700, F775_30562, F775_23240, F775_00882, F775_43192, F775_23429, F775_15068, F775_42476, F775_08919, F775_27284, F775_26126, F775_08802, F775_02693,
F775_32929, F775_30086, F775_09904, F775_02561, F775_00935, F775_08524, F775_18932, F775_52690, F775_08795, F775_06806, F775_14023, F775_25838, F775_17516, F775_22137, F775_30262, F775_22228, F775_22325, F775_18660, F775_01689, F775_52404, F775_33205, F775_22736, F775_09962, F775_07881, F775_18012,
F775_13795, F775_25128, F775_43459, F775_33283, F775_22628, F775_22226, F775_16327, F775_03026, F775_13253, F775_29435, F775_18223, F775_10532, F775_03057, F775_44047, F775_12206, F775_21553, F775_05104, F775_11245, F775_07588, F775_09110, F775_04880, F775_14643, F775_11001, F775_02722, F775_08922,
F775_30646, F775_28909, F775_19534, F775_26399, F775_25100, F775_00080, F775_11139, F775_14483, F775_15290, F775_52724, F775_23063, F775_20773, F775_30191, F775_08162, F775_31304, F775_27442, F775_02877, F775_43889, F775_06514, F775_29285, F775_09484, F775_31460, F775_00183, F775_32074, F775_00454,
F775_43683, F775_05141, F775_20040, F775_21341, F775_31796, F775_43985, F775_26006, F775_00315, F775_27344, F775_29164, F775_16474, F775_09856, F775_16998, F775_31342, F775_16841, F775_21111, F775_02597, F775_03160, F775_22436, F775_04382, F775_19098, F775_32140, F775_02081, F775_27760, F775_13987,
F775_12746, F775_24457, F775_29666, F775_17914, F775_20807, F775_11705, F775_32245, F775_07704, F775_07595, F775_12211, F775_04550, F775_32253, F775_52077, F775_09614, F775_27269, F775_09664, F775_21890, F775_43467, F775_03924, F775_13430, F775_17496, F775_52463, F775_09831, F775_08227, F775_08825,
F775_07329, F775_16247, F775_16085, F775_42743, F775_32084, F775_31500, F775_05133, F775_15511, F775_27841, F775_07402, F775_00250, F775_00018, F775_10379, F775_16793, F775_06039, F775_31332, F775_27223, F775_03684, F775_32410, F775_29482, F775_25262, F775_10215, F775_20867, F775_08422, F775_23069,
F775_31864, F775_24492, F775_29010, F775_08211, F775_12101, F775_05699, F775_19585, F775_12027, F775_16964, F775_03901, F775_26299, F775_32006, F775_19414, F775_08198, F775_23446, F775_10085, F775_29418, F775_44049, F775_04776, F775_14581, F775_30722, F775_33065, F775_27955, F775_30021, F775_00390,
F775_28312, F775_05148, F775_06986, F775_09241, F775_11242, F775_04190, F775_30777, F775_27402, F775_32747, F775_16029, F775_07659, F775_03232, F775_03934, F775_07126, EPlATAG00000002668, F775_00079, F775_09106, EPlATAG00000000590, F775_09282, F775_20151, F775_16348, F775_01410, F775_20824, F775_19874, F775_06060,
F775_16239, F775_02195, F775_30138, F775_08226, F775_32341, F775_01534, F775_05464, F775_28078, F775_11913, F775_31247, F775_10290, F775_24910, F775_10268, F775_06926, F775_31083, F775_25172, F775_07266, F775_27968, F775_32201, F775_02348, F775_18991, F775_17328, F775_14830, F775_29509, F775_30437,
F775_14414, F775_00218, F775_28630, F775_42369, F775_05867, F775_14256, F775_29263, F775_24430, F775_24990, F775_07679, F775_26724, F775_30125, F775_11381, F775_16955, F775_20459, F775_07911, F775_16366, F775_11944, F775_31697, F775_14721, F775_17916, F775_10334, F775_17091, F775_30635, F775_14784,
F775_15866, F775_26750, F775_42860, F775_27543, F775_24743, F775_18682, F775_18913, F775_08698, F775_12424, F775_21219, F775_17157, F775_18951, F775_25211, F775_25727, F775_05451, F775_14111, F775_13164, F775_03491, F775_22970, F775_11892, F775_20894, F775_14217, F775_27552, EPlATAG00000002633, F775_12979,
F775_00940, F775_30605, F775_06138, F775_14668, F775_01256, F775_16335, F775_05341, F775_10749, F775_42296, F775_26534, F775_15724, F775_43642, EPlATAG00000001099, F775_00954, F775_19313, F775_19731, F775_30758, F775_52281, F775_10369, F775_19977, F775_08378, F775_25420, F775_14144, F775_02207, F775_03385,
F775_07437, F775_22440, F775_44078, F775_18127, F775_26456, F775_09263, F775_08096, F775_25355, F775_23993, F775_00059, F775_08971, F775_00763, F775_18987, F775_20841, F775_11020, F775_21587, F775_30057, F775_32767, F775_11367, F775_08208, F775_25871, F775_43021, F775_24631, F775_43991, F775_10568,
F775_08531, F775_26716, F775_08873, F775_13242, F775_27184, F775_21033, F775_07887, F775_26722, F775_12455, F775_24967, F775_04161, F775_10912, F775_25585, F775_28891, F775_19540, F775_29614, F775_17894, F775_17401, F775_14509, F775_14853, F775_09207, F775_26142, F775_14523, F775_42421, F775_08054,
F775_27200, F775_08244, F775_31448, F775_43374, F775_13158, F775_14926, F775_28625, F775_23723, F775_00382, F775_07557, F775_25075, F775_11491, F775_10266, F775_15529, F775_10473, F775_18426, F775_16100, F775_27018, F775_15931, F775_04251, F775_06058, F775_16752, F775_33195, F775_05940, F775_28638,
F775_13417, F775_00760, F775_03692, F775_03796, F775_33220, F775_07643, F775_25857, F775_28331, F775_13514, F775_14420, F775_31143, F775_30424, F775_27235, F775_12044, F775_07546, F775_11866, F775_26026, F775_24116, F775_31991, F775_30781, F775_28509, F775_32599, F775_17658, F775_08504, F775_31635,
F775_30662, F775_13338, F775_03792, F775_04832, F775_11042, F775_19869, EPlATAG00000001148, F775_17696, F775_12139, F775_21529, F775_30553, F775_02260, F775_20112, F775_02527, F775_43967, F775_07482, F775_22918, F775_23897, F775_26851, F775_12232, F775_08481, F775_07211, F775_24440, F775_16833, F775_52121,
F775_05901, F775_22850, F775_31137, F775_12272, F775_52216, F775_52276, F775_07357, F775_10713, F775_18214, F775_26082, F775_17899, F775_17241, F775_17148, F775_17494, F775_28762, F775_02323, F775_09564, F775_02900, F775_17583, F775_16393, F775_44100, F775_18363, F775_23243, F775_21227, F775_26487,
F775_20962, F775_31966, F775_12884, F775_14379, F775_28977, F775_28958, F775_17123, F775_15709, F775_26990, F775_11607, EPlATAG00000001217, F775_07066, F775_27592, F775_30939, F775_13856, F775_18587, F775_28215, F775_12749, F775_05455, F775_03341, F775_02919, F775_26645, F775_03170, F775_43730, F775_18048,
F775_09571, F775_28892, F775_43552, F775_32578, F775_52160, F775_27160, F775_25600, F775_28704, F775_01851, F775_52301, F775_07694, F775_28121, F775_10645, F775_04845, F775_01582, F775_32951, F775_18677, F775_05840, F775_06808, F775_08645, F775_23908, F775_25334, F775_14700, F775_17840, F775_06131,
F775_12566, F775_15566, F775_05278, F775_22441, F775_22983, F775_29257, F775_25545, F775_01196, F775_52289, F775_06389, F775_03583, F775_18156, F775_05977, F775_27560, F775_29362, F775_13402, F775_07419, F775_24609, F775_29084, F775_01108, F775_29746, F775_03788, F775_10555, F775_15085, F775_02063,
F775_32539, F775_44069, F775_26449, F775_31705, F775_08144, F775_42601, F775_20088, F775_30540, F775_13481, F775_09538, F775_03473, F775_05043, F775_07368, F775_28209, F775_12666, F775_27892, F775_01751, F775_29453, F775_04957, F775_20528, F775_03960, F775_23802, F775_27157, F775_28349, F775_06634,
F775_08391, F775_15292, F775_32607, F775_29208, F775_12560, F775_32152, F775_29345, F775_09212, F775_43218, F775_07418, F775_32804, F775_22989, F775_04613, F775_02664, F775_19196, F775_52294, F775_06066, F775_03220, F775_30790, F775_07156, F775_13712, F775_15247, F775_02555, F775_43906, F775_12400,
F775_19004, F775_18758, F775_52435, F775_19336, F775_05231, F775_02574, F775_05750, F775_20813, F775_00424, F775_01181, F775_09547, F775_23739, F775_29325, F775_25314, F775_03152, F775_19965, F775_28718, F775_43217, F775_20114, F775_17410, F775_26358, F775_06506, F775_29494, F775_26512, F775_30991,
F775_24105, F775_42794, F775_07420, F775_16213, F775_06439, F775_09071, F775_01221, F775_13389, F775_17088, F775_17555, F775_10155, F775_11547, F775_06898, F775_07389, F775_30739, F775_25494, F775_27199, F775_00640, F775_25695, F775_20469, F775_14163, F775_23460, F775_21533, F775_09417, F775_17117,
F775_18680, F775_06459, F775_17784, F775_18621, F775_00038, F775_19513, F775_21844, F775_19857, F775_18248, F775_02275, F775_43307, F775_06463, F775_04810, F775_09178, F775_20275, F775_19195, F775_14388, F775_10649, F775_17233, F775_19680, F775_05302, F775_07692, F775_17889, F775_42750, F775_10463,
F775_01400, F775_03493, F775_12068, F775_02058, F775_28804, F775_23272, F775_02394, F775_32752, F775_01772, F775_19551, F775_03969, F775_18843, F775_16064, F775_06444, F775_29201, F775_13261, F775_31695, F775_29669, F775_14241, EPlATAG00000002050, F775_31056, F775_25255, F775_42645, F775_32442, F775_28086,
F775_05509, F775_18873, F775_08469, F775_20545, F775_23302, F775_01566, F775_32137, F775_27845, F775_28558, F775_16179, F775_32716, F775_26348, F775_21852, F775_10574, EPlATAG00000002342, F775_16635, F775_52194, F775_16467, F775_08407, F775_02176, F775_43774, F775_22588, F775_19460
